Glycogen biosynthesis in Pseudoalteromonas espejiana

Class: Glycan biosynthesis. Proteins placed by automatic annotation (unreviewed entries).

Member: glucose-1-phosphate adenylyltransferase (EC 2.7.7.27). Genes: glgC (PES01_04930, A0A510XRJ1)
  alpha-D-glucose 1-phosphate + ATP + H(+) = ADP-alpha-D-glucose + diphosphate [RHEA:12120]
Other members. Genes: glgB (PES01_04900, A0A510XRM9)
